UDP-alpha-D-glucuronate biosynthesis in Natronorubrum daqingense

Class: Nucleotide-sugar biosynthesis. Proteins placed by automatic annotation (unreviewed entries).

Sub-pathway: UDP-alpha-D-glucuronate from UDP-alpha-D-glucose
Step 1 of 1: UDP-glucose 6-dehydrogenase (EC 1.1.1.22). Genes: SAMN05421809_1635 (A0A1N7CD03)
  UDP-alpha-D-glucose + 2 NAD(+) + H2O = UDP-alpha-D-glucuronate + 2 NADH + 3 H(+) [RHEA:23596]
